Protein folding

Organism: Gallus gallus
Source: Reactome R-GGA-391251; GO: 'de novo' post-translational protein folding (GO:0051084)

Inferred computationally, by protein orthology, from the curated human pathway; names of forms and residue numbers follow that pathway's proteins.

References, PMID: 18395510, 15519848, 15459659

Part of: Metabolism of proteins
Child pathways:
- Chaperonin-mediated protein folding

Genes (sub-pathways included) (28): CCT2, CCT3, CCT4, CCT7, CCT8, GNA11, GNA14, GNB1, GNB3, GNB4, GNB5, GNG10, GNG11, GNG12, GNG5, GNG7, GNGT2, PDCL, RCJMB04_22c19, RCJMB04_23b22, RCJMB04_2b5, RCJMB04_3n20, RGS11, RGS6, RGS7, RGS9, SPHK1, SUMF2